GDP-alpha-D-mannose biosynthesis in Bifidobacterium canis

Class: Nucleotide-sugar biosynthesis. Proteins placed by automatic annotation (unreviewed entries).

Other members. Genes: GSD1FS_0313 (A0A7K1J3B5)
